# glysoja_001395 targets

Organism: Glycine soja
Source: PlantRegMap
Method: promoter scan with the factor's binding motif, no further support

Genes with the motif in their promoter (422):
glysoja_003365, glysoja_014994, glysoja_012342, glysoja_023113, glysoja_027493, glysoja_008756, glysoja_028873, glysoja_048336, glysoja_024054, glysoja_015334, glysoja_023532, glysoja_047359, glysoja_032260, glysoja_037049, glysoja_033502, glysoja_015725, glysoja_049554, glysoja_009141, glysoja_042846, glysoja_045587, glysoja_012875, glysoja_035691, glysoja_043685, glysoja_021695, glysoja_011536,
glysoja_006317, glysoja_009293, glysoja_000580, glysoja_018171, glysoja_019978, glysoja_033247, glysoja_012088, glysoja_039119, glysoja_020098, glysoja_000905, glysoja_028919, glysoja_036721, glysoja_047985, glysoja_014355, glysoja_026247, glysoja_018611, glysoja_017318, glysoja_042544, glysoja_025879, glysoja_022139, glysoja_028646, glysoja_025178, glysoja_037449, glysoja_012341, glysoja_005487,
glysoja_029913, glysoja_042733, glysoja_040857, glysoja_035644, glysoja_047324, glysoja_015200, glysoja_034709, glysoja_046681, glysoja_010104, glysoja_008678, glysoja_005156, glysoja_026788, glysoja_027316, glysoja_013304, glysoja_010898, glysoja_018113, glysoja_035125, glysoja_008598, glysoja_011476, glysoja_029589, glysoja_030584, glysoja_011104, glysoja_026848, glysoja_027067, glysoja_048255,
glysoja_018653, glysoja_024312, glysoja_043074, glysoja_000822, glysoja_049985, glysoja_013310, glysoja_049325, glysoja_006167, glysoja_006956, glysoja_040017, glysoja_027000, glysoja_004622, glysoja_008503, glysoja_011479, glysoja_003835, glysoja_034943, glysoja_023354, glysoja_011318, glysoja_018545, glysoja_044663, glysoja_011994, glysoja_020168, glysoja_041389, glysoja_007492, glysoja_015800,
glysoja_046600, glysoja_024781, glysoja_012934, glysoja_005008, glysoja_046674, glysoja_036553, glysoja_009269, glysoja_016169, glysoja_046409, glysoja_042009, glysoja_016904, glysoja_036920, glysoja_041477, glysoja_019681, glysoja_047237, glysoja_046807, glysoja_041805, glysoja_032300, glysoja_050225, glysoja_045924, glysoja_044954, glysoja_011467, glysoja_023823, glysoja_043441, glysoja_001314,
glysoja_012153, glysoja_008390, glysoja_021773, glysoja_047885, glysoja_049737, glysoja_037565, glysoja_031867, glysoja_030104, glysoja_002944, glysoja_007285, glysoja_020242, glysoja_044933, glysoja_016872, glysoja_010550, glysoja_022578, glysoja_012599, glysoja_031889, glysoja_046400, glysoja_036424, glysoja_021998, glysoja_047656, glysoja_047555, glysoja_036928, glysoja_020194, glysoja_049767,
glysoja_040495, glysoja_012015, glysoja_021150, glysoja_010517, glysoja_016989, glysoja_027276, glysoja_024468, glysoja_040490, glysoja_004872, glysoja_005104, glysoja_009833, glysoja_032004, glysoja_044468, glysoja_042388, glysoja_007072, glysoja_046675, glysoja_002122, glysoja_013921, glysoja_045033, glysoja_000362, glysoja_007932, glysoja_015471, glysoja_019011, glysoja_022325, glysoja_018031,
glysoja_001247, glysoja_001146, glysoja_032442, glysoja_016654, glysoja_020364, glysoja_007709, glysoja_011258, glysoja_007819, glysoja_011310, glysoja_028624, glysoja_037148, glysoja_010215, glysoja_029678, glysoja_035126, glysoja_026906, glysoja_008851, glysoja_044262, glysoja_004837, glysoja_024472, glysoja_019065, glysoja_048537, glysoja_011111, glysoja_000284, glysoja_035853, glysoja_035418,
glysoja_045481, glysoja_014526, glysoja_047411, glysoja_024040, glysoja_004159, glysoja_004394, glysoja_006526, glysoja_001350, glysoja_013963, glysoja_001312, glysoja_001600, glysoja_013809, glysoja_018429, glysoja_016215, glysoja_045821, glysoja_024076, glysoja_039152, glysoja_029236, glysoja_011400, glysoja_000633, glysoja_035963, glysoja_023230, glysoja_032305, glysoja_035870, glysoja_026525,
glysoja_035398, glysoja_013898, glysoja_008383, glysoja_031928, glysoja_043053, glysoja_017670, glysoja_049439, glysoja_019508, glysoja_042529, glysoja_011154, glysoja_002879, glysoja_016598, glysoja_018202, glysoja_037240, glysoja_002427, glysoja_021531, glysoja_033321, glysoja_007058, glysoja_039578, glysoja_024551, glysoja_035139, glysoja_009158, glysoja_030776, glysoja_033428, glysoja_004555,
glysoja_001959, glysoja_037496, glysoja_007282, glysoja_023769, glysoja_007097, glysoja_035798, glysoja_010749, glysoja_018320, glysoja_046393, glysoja_026556, glysoja_003171, glysoja_024342, glysoja_048692, glysoja_016873, glysoja_043431, glysoja_012302, glysoja_027284, glysoja_034185, glysoja_035799, glysoja_038316, glysoja_038699, glysoja_005543, glysoja_040887, glysoja_042034, glysoja_041388,
glysoja_023071, glysoja_026044, glysoja_045274, glysoja_033308, glysoja_009232, glysoja_020544, glysoja_028216, glysoja_039907, glysoja_001730, glysoja_042214, glysoja_023070, glysoja_014693, glysoja_024731, glysoja_007726, glysoja_012127, glysoja_006599, glysoja_041047, glysoja_000932, glysoja_041576, glysoja_028552, glysoja_022229, glysoja_023202, glysoja_034341, glysoja_047746, glysoja_032064,
glysoja_046778, glysoja_022012, glysoja_008192, glysoja_011402, glysoja_026764, glysoja_008700, glysoja_000338, glysoja_049835, glysoja_017704, glysoja_044635, glysoja_018340, glysoja_032740, glysoja_017904, glysoja_034903, glysoja_050087, glysoja_010014, glysoja_038368, glysoja_038556, glysoja_042806, glysoja_004881, glysoja_041390, glysoja_045128, glysoja_025381, glysoja_017240, glysoja_022847,
glysoja_010468, glysoja_029117, glysoja_045853, glysoja_038215, glysoja_033199, glysoja_010812, glysoja_039078, glysoja_046722, glysoja_016840, glysoja_011876, glysoja_032778, glysoja_018582, glysoja_009513, glysoja_027317, glysoja_026523, glysoja_009630, glysoja_038138, glysoja_033919, glysoja_049552, glysoja_039573, glysoja_050223, glysoja_040966, glysoja_003812, glysoja_015791, glysoja_003652,
glysoja_014407, glysoja_011681, glysoja_015536, glysoja_023904, glysoja_024595, glysoja_023540, glysoja_017349, glysoja_006859, glysoja_027262, glysoja_004226, glysoja_049055, glysoja_035042, glysoja_005577, glysoja_010344, glysoja_017683, glysoja_013682, glysoja_000696, glysoja_008180, glysoja_036451, glysoja_041823, glysoja_026742, glysoja_018464, glysoja_036761, glysoja_013136, glysoja_033387,
glysoja_046100, glysoja_022973, glysoja_014189, glysoja_018673, glysoja_049326, glysoja_043840, glysoja_024563, glysoja_010214, glysoja_002366, glysoja_046189, glysoja_031310, glysoja_046474, glysoja_020734, glysoja_004750, glysoja_017234, glysoja_002969, glysoja_008086, glysoja_026447, glysoja_004160, glysoja_014730, glysoja_036153, glysoja_031816, glysoja_028482, glysoja_024611, glysoja_049462,
glysoja_010155, glysoja_006593, glysoja_007284, glysoja_018484, glysoja_020752, glysoja_008117, glysoja_005009, glysoja_048540, glysoja_019424, glysoja_019811, glysoja_035805, glysoja_023749, glysoja_032577, glysoja_012131, glysoja_043869, glysoja_045754, glysoja_009384, glysoja_049321, glysoja_004236, glysoja_021342, glysoja_036532, glysoja_011297
